Miox
Organism: Rattus norvegicus (translated from human by orthology)
Identifier: A0A8I6GFH1

Regulation collected from pathway and interaction resources:
- Binding partners, no direction known: Miox [HINT, HPRD; PMID 18364358, 2226462]